Organism: Salinigranum rubrum GX10, genome GCF_002906575.1 (Euryarchaeota); 1 of 8 orthologous groups of one pathway present.

- RpiA, Ribose 5-phosphate isomerase A (COG0120; EC 5.3.1.6): C2R22_RS18735 (WP_103427115.1, 229 aa)
  aldehydo-D-ribose 5-phosphate = D-ribulose 5-phosphate
Not found in this genome: Zwf (COG0364), Pgl (COG0363), Gnd (COG0362), Rpe (COG0036), RpiB (COG0698), TktA (COG0021), TalB (COG0176)

Pathway or system: Pentose phosphate pathway.
